Organism: Sus scrofa

Receptors in cell-cell communication lists:
CNTN1: listed by ConnectomeDB2025; inferred from the human pair; PMID 10103110, 20133774, 21969550, 7628014
CNTN2: listed by ConnectomeDB2025; inferred from the human pair; PMID 8663515

Ligand: PTPRZ1